7,8-dihydroneopterin triphosphate biosynthesis in Vombatus ursinus

Class: Cofactor biosynthesis. Proteins placed by automatic annotation (unreviewed entries).

Sub-pathway: 7,8-dihydroneopterin triphosphate from GTP
Step 1 of 1: GTP cyclohydrolase I (EC 3.5.4.16). Genes: GCH1 (A0A4X2KJ92)
  GTP + H2O = 7,8-dihydroneopterin 3'-triphosphate + formate + H(+) [RHEA:17473]
